FAD biosynthesis in Coraliomargarita akajimensis DSM 45221

Class: Cofactor biosynthesis. Proteins placed by automatic annotation (unreviewed entries).

Sub-pathway: FAD from FMN
Step 1 of 1: FAD synthase (EC 2.7.7.2); riboflavin kinase (EC 2.7.1.26). Genes: Caka_1791 (D5EK61)
  FMN + ATP + H(+) = FAD + diphosphate [RHEA:17237]
  riboflavin + ATP = FMN + ADP + H(+) [RHEA:14357]
